NAD Metabolism in Brevibacillus thermoruber 423
Subsystem of EMBL GEMs Brevibacillus thermoruber 423, a genome-scale metabolic model of Brevibacillus thermoruber 423. It holds 3 reactions and 5 genes.
The model file names no subsystems; reactions are grouped by the subsystem or pathway that their identifiers have in BiGG, VMH, KEGG or MetaCyc, so a group may be only a fragment of its pathway.

1. Nicotinate-mononucleotide adenylyltransferase (NADS2), EC 6.3.5.1
   ATP + Deamino-NAD+ + L-Glutamine + H2O -> AMP + L-Glutamate + H+ + NAD+ + Diphosphate  (cytosol)
   Genes: WP_029099781.1

2. Nicotinamide ribonucleotide phosphohydrolase (NMNHYD), EC 3.1.3.5
   H2O + NMN -> Phosphate + N Ribosylnicotinamide C11H15N2O5  (cytosol)
   Genes: WP_029097506.1 or WP_035289904.1

3. Purine nucleoside phosphorylase (PNP), EC 2.4.2.1
   Phosphate + N Ribosylnicotinamide C11H15N2O5 <-> H+ + Nicotinamide + Alpha-D-Ribose 1-phosphate  (cytosol)
   Genes: WP_029099219.1 or WP_029099521.1